ATP biosynthesis

Organism: Nelumbo nucifera
Source: SacredlotusCyc enzyme list, placed on PMN pathways by enzyme name (computationally predicted pathway/genome database)

Identifier: PWY-7980
Pathway class: Generation of Precursor Metabolites and Energy
Linked pathways: ATP -> adenosine deoxyribonucleotides de novo biosynthesis II; ADP -> adenosine ribonucleotides de novo biosynthesis
Evidence in the reference record: experimental

Reactions in order:
1. ADP [in] + phosphate [in] + 4 H+ [out] <=> ATP [in] + H2O [in] + 3 H+ [in] (EC 7.1.2.2; ATPSYN-RXN; location: inner membrane (sensu Gram-negative Bacteria))
   enzyme: ATP synthase, encoded by LOC104609566, LOC104599077, LOC104599179, LOC104599188, LOC104586698, LOC104610940, LOC104593320, LOC104611711, LOC104611712, LOC104611718, LOC104593422, LOC104612384, LOC104587740, LOC104593842, LOC104587792, LOC104613014, LOC104601478, LOC104587944, LOC104594252, LOC104588373, LOC104602628, LOC104589267, ATPA, ATPE, ATPB, LOC104607339, LOC104597429, LOC104608425, LOC104609008, LOC104597951

Genes (30): LOC104609566, LOC104599077, LOC104599179, LOC104599188, LOC104586698, LOC104610940, LOC104593320, LOC104611711, LOC104611712, LOC104611718, LOC104593422, LOC104612384, LOC104587740, LOC104593842, LOC104587792, LOC104613014, LOC104601478, LOC104587944, LOC104594252, LOC104588373, LOC104602628, LOC104589267, atpA, atpE, atpB, LOC104607339, LOC104597429, LOC104608425, LOC104609008, LOC104597951
